Organism: Trifolium pratense
Source: PlantRegMap
Method: promoter motif matches that lie in conserved elements or pass the FunTFBS conservation filter

Targets with a functional binding site (FunTFBS) (102):
Tp57577_TGAC_v2_gene10207 Tp57577_TGAC_v2_gene10210 Tp57577_TGAC_v2_gene11609 Tp57577_TGAC_v2_gene11676 Tp57577_TGAC_v2_gene11999 Tp57577_TGAC_v2_gene12090 Tp57577_TGAC_v2_gene12263 Tp57577_TGAC_v2_gene12952 Tp57577_TGAC_v2_gene12997 Tp57577_TGAC_v2_gene1348 Tp57577_TGAC_v2_gene14370 Tp57577_TGAC_v2_gene1458 Tp57577_TGAC_v2_gene14587 Tp57577_TGAC_v2_gene14844 Tp57577_TGAC_v2_gene15102 Tp57577_TGAC_v2_gene15488 Tp57577_TGAC_v2_gene15612 Tp57577_TGAC_v2_gene16426 Tp57577_TGAC_v2_gene16918 Tp57577_TGAC_v2_gene17355 Tp57577_TGAC_v2_gene17586 Tp57577_TGAC_v2_gene17602 Tp57577_TGAC_v2_gene17700 Tp57577_TGAC_v2_gene1804 Tp57577_TGAC_v2_gene18204
Tp57577_TGAC_v2_gene19212 Tp57577_TGAC_v2_gene20030 Tp57577_TGAC_v2_gene21777 Tp57577_TGAC_v2_gene2230 Tp57577_TGAC_v2_gene22426 Tp57577_TGAC_v2_gene24052 Tp57577_TGAC_v2_gene24058 Tp57577_TGAC_v2_gene24181 Tp57577_TGAC_v2_gene24433 Tp57577_TGAC_v2_gene24518 Tp57577_TGAC_v2_gene24539 Tp57577_TGAC_v2_gene24657 Tp57577_TGAC_v2_gene2475 Tp57577_TGAC_v2_gene25104 Tp57577_TGAC_v2_gene25416 Tp57577_TGAC_v2_gene25479 Tp57577_TGAC_v2_gene25548 Tp57577_TGAC_v2_gene26187 Tp57577_TGAC_v2_gene26469 Tp57577_TGAC_v2_gene27495 Tp57577_TGAC_v2_gene27505 Tp57577_TGAC_v2_gene27536 Tp57577_TGAC_v2_gene27762 Tp57577_TGAC_v2_gene27875 Tp57577_TGAC_v2_gene28075
Tp57577_TGAC_v2_gene29394 Tp57577_TGAC_v2_gene29760 Tp57577_TGAC_v2_gene30057 Tp57577_TGAC_v2_gene30494 Tp57577_TGAC_v2_gene3117 Tp57577_TGAC_v2_gene31601 Tp57577_TGAC_v2_gene31725 Tp57577_TGAC_v2_gene32462 Tp57577_TGAC_v2_gene32866 Tp57577_TGAC_v2_gene34106 Tp57577_TGAC_v2_gene34291 Tp57577_TGAC_v2_gene3441 Tp57577_TGAC_v2_gene34457 Tp57577_TGAC_v2_gene34802 Tp57577_TGAC_v2_gene35560 Tp57577_TGAC_v2_gene3588 Tp57577_TGAC_v2_gene3603 Tp57577_TGAC_v2_gene3630 Tp57577_TGAC_v2_gene36953 Tp57577_TGAC_v2_gene37095 Tp57577_TGAC_v2_gene37241 Tp57577_TGAC_v2_gene37415 Tp57577_TGAC_v2_gene37531 Tp57577_TGAC_v2_gene37775 Tp57577_TGAC_v2_gene38030
Tp57577_TGAC_v2_gene38112 Tp57577_TGAC_v2_gene38274 Tp57577_TGAC_v2_gene38304 Tp57577_TGAC_v2_gene38400 Tp57577_TGAC_v2_gene38701 Tp57577_TGAC_v2_gene38703 Tp57577_TGAC_v2_gene39259 Tp57577_TGAC_v2_gene40280 Tp57577_TGAC_v2_gene4365 Tp57577_TGAC_v2_gene4700 Tp57577_TGAC_v2_gene4929 Tp57577_TGAC_v2_gene5186 Tp57577_TGAC_v2_gene5346 Tp57577_TGAC_v2_gene5373 Tp57577_TGAC_v2_gene5384 Tp57577_TGAC_v2_gene5450 Tp57577_TGAC_v2_gene5747 Tp57577_TGAC_v2_gene6040 Tp57577_TGAC_v2_gene6612 Tp57577_TGAC_v2_gene6662 Tp57577_TGAC_v2_gene6983 Tp57577_TGAC_v2_gene8103 Tp57577_TGAC_v2_gene8528 Tp57577_TGAC_v2_gene8604 Tp57577_TGAC_v2_gene9543
Tp57577_TGAC_v2_gene9669 Tp57577_TGAC_v2_gene9946

Targets with a motif in a conserved element (117):
Tp57577_TGAC_v2_gene10269, Tp57577_TGAC_v2_gene10533, Tp57577_TGAC_v2_gene10571, Tp57577_TGAC_v2_gene10652, Tp57577_TGAC_v2_gene11244, Tp57577_TGAC_v2_gene11543, Tp57577_TGAC_v2_gene11806, Tp57577_TGAC_v2_gene11958, Tp57577_TGAC_v2_gene11981, Tp57577_TGAC_v2_gene12121, Tp57577_TGAC_v2_gene12241, Tp57577_TGAC_v2_gene12293, Tp57577_TGAC_v2_gene12555, Tp57577_TGAC_v2_gene12920, Tp57577_TGAC_v2_gene1324, Tp57577_TGAC_v2_gene13272, Tp57577_TGAC_v2_gene13460, Tp57577_TGAC_v2_gene14210, Tp57577_TGAC_v2_gene14472, Tp57577_TGAC_v2_gene14674, Tp57577_TGAC_v2_gene16012, Tp57577_TGAC_v2_gene1609, Tp57577_TGAC_v2_gene1657, Tp57577_TGAC_v2_gene17303, Tp57577_TGAC_v2_gene17812,
Tp57577_TGAC_v2_gene17997, Tp57577_TGAC_v2_gene18118, Tp57577_TGAC_v2_gene18258, Tp57577_TGAC_v2_gene18719, Tp57577_TGAC_v2_gene19404, Tp57577_TGAC_v2_gene19422, Tp57577_TGAC_v2_gene19537, Tp57577_TGAC_v2_gene19594, Tp57577_TGAC_v2_gene20943, Tp57577_TGAC_v2_gene21231, Tp57577_TGAC_v2_gene22326, Tp57577_TGAC_v2_gene23320, Tp57577_TGAC_v2_gene23671, Tp57577_TGAC_v2_gene23871, Tp57577_TGAC_v2_gene23879, Tp57577_TGAC_v2_gene23899, Tp57577_TGAC_v2_gene24098, Tp57577_TGAC_v2_gene24174, Tp57577_TGAC_v2_gene24220, Tp57577_TGAC_v2_gene24251, Tp57577_TGAC_v2_gene24412, Tp57577_TGAC_v2_gene24766, Tp57577_TGAC_v2_gene25204, Tp57577_TGAC_v2_gene2532, Tp57577_TGAC_v2_gene2536,
Tp57577_TGAC_v2_gene25392, Tp57577_TGAC_v2_gene25394, Tp57577_TGAC_v2_gene2594, Tp57577_TGAC_v2_gene2603, Tp57577_TGAC_v2_gene26108, Tp57577_TGAC_v2_gene2643, Tp57577_TGAC_v2_gene2692, Tp57577_TGAC_v2_gene26979, Tp57577_TGAC_v2_gene27730, Tp57577_TGAC_v2_gene27750, Tp57577_TGAC_v2_gene27887, Tp57577_TGAC_v2_gene27945, Tp57577_TGAC_v2_gene28840, Tp57577_TGAC_v2_gene29432, Tp57577_TGAC_v2_gene30012, Tp57577_TGAC_v2_gene30285, Tp57577_TGAC_v2_gene30292, Tp57577_TGAC_v2_gene30482, Tp57577_TGAC_v2_gene30578, Tp57577_TGAC_v2_gene3070, Tp57577_TGAC_v2_gene30839, Tp57577_TGAC_v2_gene31022, Tp57577_TGAC_v2_gene31443, Tp57577_TGAC_v2_gene31655, Tp57577_TGAC_v2_gene31661,
Tp57577_TGAC_v2_gene31673, Tp57577_TGAC_v2_gene32210, Tp57577_TGAC_v2_gene34022, Tp57577_TGAC_v2_gene34061, Tp57577_TGAC_v2_gene34273, Tp57577_TGAC_v2_gene34615, Tp57577_TGAC_v2_gene34699, Tp57577_TGAC_v2_gene34848, Tp57577_TGAC_v2_gene34925, Tp57577_TGAC_v2_gene35687, Tp57577_TGAC_v2_gene35975, Tp57577_TGAC_v2_gene37066, Tp57577_TGAC_v2_gene37240, Tp57577_TGAC_v2_gene37249, Tp57577_TGAC_v2_gene37297, Tp57577_TGAC_v2_gene37438, Tp57577_TGAC_v2_gene38018, Tp57577_TGAC_v2_gene38143, Tp57577_TGAC_v2_gene38429, Tp57577_TGAC_v2_gene38853, Tp57577_TGAC_v2_gene40282, Tp57577_TGAC_v2_gene4071, Tp57577_TGAC_v2_gene4143, Tp57577_TGAC_v2_gene5444, Tp57577_TGAC_v2_gene5532,
Tp57577_TGAC_v2_gene5725, Tp57577_TGAC_v2_gene5925, Tp57577_TGAC_v2_gene6234, Tp57577_TGAC_v2_gene6453, Tp57577_TGAC_v2_gene6733, Tp57577_TGAC_v2_gene6759, Tp57577_TGAC_v2_gene6869, Tp57577_TGAC_v2_gene6909, Tp57577_TGAC_v2_gene7574, Tp57577_TGAC_v2_gene8478, Tp57577_TGAC_v2_gene9065, Tp57577_TGAC_v2_gene9252, Tp57577_TGAC_v2_gene9264, Tp57577_TGAC_v2_gene9336, Tp57577_TGAC_v2_gene9581, Tp57577_TGAC_v2_gene9610, Tp57577_TGAC_v2_gene9721

Regulon: Tp57577_TGAC_v2_gene30871 targets
